GMP biosynthesis in Citrus x clementina

Class: Purine metabolism. Proteins placed by automatic annotation (unreviewed entries).

Sub-pathway: GMP from XMP (L-Gln route)
Step 1 of 1: GMP synthase (glutamine-hydrolyzing) (EC 6.3.5.2). Genes: CICLE_v10019676mg (V4SXY9)
  XMP + L-glutamine + ATP + H2O = GMP + L-glutamate + AMP + diphosphate + 2 H(+) [RHEA:11680]
